# Fatty acid degradation - Terrisporobacter petrolearius
KEGG pathway tpet00071
Organism: Terrisporobacter petrolearius (Prokaryotes > Bacteria > Clostridia > Terrisporobacter)
The steps and any description are KEGG's general ones. This genome's genes are matched to them by orthology.
Class: Metabolism > Lipid metabolism

Reactions
Hexanoyl-CoA => trans-Hex-2-enoyl-CoA. Hexanoyl-CoA + FAD <=> trans-Hex-2-enoyl-CoA + FADH2 (R04751, EC 1.3.8.1). Catalysed by butyryl-CoA dehydrogenase: bcd (TPHSE_04290).
3-Oxohexanoyl-CoA <=> Butanoyl-CoA + Acetyl-CoA. Acetyl-CoA + Butanoyl-CoA <=> CoA + 3-Oxohexanoyl-CoA (R01177, EC 2.3.1.9). Catalysed by acetyl-CoA C-acetyltransferase: thlA (TPHSE_34520).
Butanoyl-CoA => Crotonoyl-CoA. Butanoyl-CoA + FAD <=> FADH2 + Crotonoyl-CoA (R01175, EC 1.3.8.1). Catalysed by butyryl-CoA dehydrogenase: bcd.
Acetoacetyl-CoA <=> Acetyl-CoA. 2 Acetyl-CoA <=> CoA + Acetoacetyl-CoA (R00238, EC 2.3.1.9). Catalysed by acetyl-CoA C-acetyltransferase: thlA.
Primary alcohol <=> Aldehyde. Primary alcohol + NAD+ <=> Aldehyde + NADH + H+ (R00623, EC 1.1.1.1). Catalysed by acetaldehyde dehydrogenase / alcohol dehydrogenase: adhE_1 (TPHSE_31110), adhE_2 (TPHSE_31160).
